Organism: Rhodopseudomonas palustris CGA009, genome GCF_000195775.2 (Alphaproteobacteria); 5 of 5 orthologous groups of one pathway present.

- GcvP1, Glycine cleavage system protein P (pyridoxal-binding), N-terminal domain (COG0403; EC 1.4.4.2): TX73_RS19935 (WP_042441668.1, 968 aa)
  N(6)-[(R)-lipoyl]-L-lysyl-[glycine-cleavage complex H protein] + glycine + H(+) = N(6)-[(R)-S(8)-aminomethyldihydrolipoyl]-L-lysyl-[glycine-cleavage complex H protein] + CO2
- GcvP2, Glycine cleavage system protein P (pyridoxal-binding), C-terminal domain (COG1003; EC 1.4.4.2): TX73_RS19935 (WP_042441668.1, 968 aa)
  N(6)-[(R)-lipoyl]-L-lysyl-[glycine-cleavage complex H protein] + glycine + H(+) = N(6)-[(R)-S(8)-aminomethyldihydrolipoyl]-L-lysyl-[glycine-cleavage complex H protein] + CO2
- GcvT, Glycine cleavage system protein T (aminomethyltransferase) (COG0404; EC 2.1.2.10): TX73_RS19925 (WP_011159384.1, 382 aa)
  N(6)-[(R)-S(8)-aminomethyldihydrolipoyl]-L-lysyl-[protein] + (6S)-5,6,7,8-tetrahydrofolate = N(6)-[(R)-dihydrolipoyl]-L-lysyl-[protein] + (6R)-5,10-methylene-5,6,7,8-tetrahydrofolate + NH4(+)
- GcvH, Glycine cleavage system protein H (lipoate-binding) (COG0509): TX73_RS19930 (WP_011159385.1, 121 aa)
- Lpd, Dihydrolipoyl dehydrogenase (COG1249; EC 1.8.1.4): TX73_RS00960 (WP_011155753.1, 467 aa), TX73_RS10220 (WP_011157538.1, 461 aa), TX73_RS14835 (WP_011158412.1, 473 aa)
  N(6)-[(R)-dihydrolipoyl]-L-lysyl-[protein] + NAD(+) = N(6)-[(R)-lipoyl]-L-lysyl-[protein] + NADH + H(+)

Pathway or system: Glycine cleavage.
